L-proline biosynthesis in Bacillus oleivorans

Class: Amino-acid biosynthesis. Proteins placed by automatic annotation (unreviewed entries).

Sub-pathway: L-glutamate 5-semialdehyde from L-ornithine
Step 1 of 1: ornithine aminotransferase (EC 2.6.1.13). Genes: rocD (SAMN05877753_11166, A0A285D7F3)
  a 2-oxocarboxylate + L-ornithine = L-glutamate 5-semialdehyde + an L-alpha-amino acid [RHEA:13877]

Sub-pathway: L-proline from L-glutamate 5-semialdehyde
Step 1 of 1: pyrroline-5-carboxylate reductase (EC 1.5.1.2). Genes: proC (SAMN05877753_102235, A0A285CLU8)
  L-proline + NADP(+) = (S)-1-pyrroline-5-carboxylate + NADPH + 2 H(+) [RHEA:14109]
  L-proline + NAD(+) = (S)-1-pyrroline-5-carboxylate + NADH + 2 H(+) [RHEA:14105]
